Pathway: Amoebiasis - Cavenderia fasciculata (cellular slime mold)
KEGG pathway dfa05146
Organism: Cavenderia fasciculata (cellular slime mold) (Eukaryotes > Protists > Amoebozoa > Dictyostelia)
The steps and any description are KEGG's general ones. This genome's genes are matched to them by orthology.
Class: Human Diseases > Infectious disease: parasitic

[Interactions and regulation (reference wiring, genes placed by orthology)]
* pikB group (pikB, pikC, pikF, pikA, DFA_00682 [PIK3CA_B_D]) indirectly activates Hydrogen peroxide.

[Genes]
* DFA_00682: hypothetical protein [K00922; EC 2.7.1.153]
* pikB (DFA_02787): phosphatidylinositol-4,5-diphosphate 3-kinase [K00922; EC 2.7.1.153]
* pikC (DFA_06196): phosphatidylinositol-4,5-diphosphate 3-kinase [K00922; EC 2.7.1.153]
* pikF (DFA_10225): phosphatidylinositol 3-kinase [K00922; EC 2.7.1.153]
* pikA (DFA_11886): phosphatidylinositol-4,5-diphosphate 3-kinase [K00922; EC 2.7.1.153]
* DFA_05748: hypothetical protein [K04345; EC 2.7.11.11]
* pkaC (DFA_06591): cAMP-dependent protein kinase [K04345; EC 2.7.11.11]
* abpA (DFA_04278): alpha actinin [K05699]
* vinA (DFA_00762): vinculin A [K05700]
* rabJ (DFA_08681): Rab GTPase [K07888]
* rab5A (DFA_04685): Rab GTPase [K07889]
* DFA_11883: hypothetical protein [K07889]
* rab7A (DFA_06016): Rab GTPase [K07897; EC 3.6.5.2]
* DFA_07600: hypothetical protein [K07897; EC 3.6.5.2]
* rab32D (DFA_11739): Rab GTPase [K07897; EC 3.6.5.2]
* rab7B (DFA_11841): Ras-related protein Rab-7A [K07897; EC 3.6.5.2]
* DFA_11882: hypothetical protein [K07897; EC 3.6.5.2]
